PRL
Organism: Sus scrofa
Protein name: Prolactin

Receptors in cell-cell communication lists:
- PRLR (Prolactin receptor): listed by ConnectomeDB2025; inferred from the human pair; PMID 22325776